3-deoxy-D-manno-octulosonate biosynthesis in Legionella spiritensis

Class: Carbohydrate biosynthesis. Proteins placed by automatic annotation (unreviewed entries).

Sub-pathway: 3-deoxy-D-manno-octulosonate from D-ribulose 5-phosphate
Step 2 of 3: 3-deoxy-8-phosphooctulonate synthase (EC 2.5.1.55). Genes: kdsA (Lspi_0999, A0A0W0Z6T3)
  D-arabinose 5-phosphate + phosphoenolpyruvate + H2O = 3-deoxy-alpha-D-manno-2-octulosonate-8-phosphate + phosphate [RHEA:14053]
